Organism: Photobacterium indicum. Proteins placed by automatic annotation (unreviewed entries).

Member: enoyl-CoA hydratase (EC 4.2.1.17); 3-hydroxyacyl-CoA dehydrogenase (EC 1.1.1.35); 3-hydroxybutyryl-CoA epimerase (EC 5.1.2.3). Genes: fadJ (C9J47_09260, A0A2T3LBJ2)
  a (3S)-3-hydroxyacyl-CoA = a (2E)-enoyl-CoA + H2O [RHEA:16105]
  a (3S)-3-hydroxyacyl-CoA + NAD(+) = a 3-oxoacyl-CoA + NADH + H(+) [RHEA:22432]
  a 4-saturated-(3S)-3-hydroxyacyl-CoA = a (3E)-enoyl-CoA + H2O [RHEA:20724]
  (3S)-3-hydroxybutanoyl-CoA = (3R)-3-hydroxybutanoyl-CoA [RHEA:21760]
Member: enoyl-CoA hydratase (EC 4.2.1.17); 3-hydroxyacyl-CoA dehydrogenase (EC 1.1.1.35); 3-hydroxybutyryl-CoA epimerase (EC 5.1.2.3); Delta(3)-Delta(2)-enoyl-CoA isomerase (EC 5.3.3.8). Genes: fadB (C9J47_24360, A0A2T3L2I3)
  a (3S)-3-hydroxyacyl-CoA = a (2E)-enoyl-CoA + H2O [RHEA:16105]
  a (3S)-3-hydroxyacyl-CoA + NAD(+) = a 3-oxoacyl-CoA + NADH + H(+) [RHEA:22432]
  a 4-saturated-(3S)-3-hydroxyacyl-CoA = a (3E)-enoyl-CoA + H2O [RHEA:20724]
  (3S)-3-hydroxybutanoyl-CoA = (3R)-3-hydroxybutanoyl-CoA [RHEA:21760]
  a (3E)-enoyl-CoA = a 4-saturated (2E)-enoyl-CoA [RHEA:45228]
  a (3Z)-enoyl-CoA = a 4-saturated (2E)-enoyl-CoA [RHEA:45900]
Member: long-chain-acyl-CoA dehydrogenase (EC 1.3.8.8); medium-chain acyl-CoA dehydrogenase (EC 1.3.8.7). Genes: C9J47_20495 (A0A2T3L4T1), fadE (C9J47_14535, A0A2T3L8E1)
  a long-chain 2,3-saturated fatty acyl-CoA + oxidized [electron-transfer flavoprotein] + H(+) = a long-chain (2E)-enoyl-CoA + reduced [electron-transfer flavoprotein] [RHEA:17721]
  a medium-chain 2,3-saturated fatty acyl-CoA + oxidized [electron-transfer flavoprotein] + H(+) = a medium-chain (2E)-enoyl-CoA + reduced [electron-transfer flavoprotein] [RHEA:14477]
Member: acetyl-CoA C-acyltransferase (EC 2.3.1.16). Genes: fadA (C9J47_24355, A0A2T3L2K5), fadI (C9J47_09265, A0A2T3LBL3)
  an acyl-CoA + acetyl-CoA = a 3-oxoacyl-CoA + CoA [RHEA:21564]

Pathway: fatty acid beta-oxidation (lipid metabolism) in Photobacterium indicum.
